Pathway: Sulfur relay system - Streptomyces alfalfae
KEGG pathway ssia04122
Organism: Streptomyces alfalfae (Prokaryotes > Bacteria > Actinomycetota > Streptomyces)
Derived from the reference map by orthology, which does not show that the pathway is active here.
Class: Genetic Information Processing > Folding, sorting and degradation

## Interactions and regulation (reference wiring, genes placed by orthology)
  A7J05_09575 [iscS]/A7J05_11400 [iscS]/A7J05_26090 [iscS] activates A7J05_09765 [TST]/A7J05_19190 [TST].
  A7J05_19175 [moaD]/A7J05_19670 [moaD]/A7J05_22370 [moaD] binds A7J05_12840 [moeZR].
  A7J05_19175 [moaD]/A7J05_19670 [moaD]/A7J05_22370 [moaD] activates A7J05_12690 [MOCS2B].
  A7J05_09575 [iscS]/A7J05_11400 [iscS]/A7J05_26090 [iscS] activates A7J05_12840 [moeZR].

## Genes
  A7J05_09575: aminotransferase class V [K04487; EC 2.8.1.7]
  A7J05_11400: cysteine desulfurase [K04487; EC 2.8.1.7]
  A7J05_26090: cysteine desulfurase [K04487; EC 2.8.1.7]
  A7J05_09765: 3-mercaptopyruvate sulfurtransferase [K01011; EC 2.8.1.1, 2.8.1.2]
  A7J05_19190: thiosulfate sulfurtransferase [K01011; EC 2.8.1.1, 2.8.1.2]
  A7J05_11390: tRNA 2-thiouridine(34) synthase MnmA [K00566; EC 2.8.1.13]
  A7J05_12690: molybdopterin biosynthesis protein MoeE [K03635; EC 2.8.1.12]
  A7J05_27820: cyclic pyranopterin phosphate synthase [K03639; EC 4.1.99.22]
  A7J05_19175: molybdopterin synthase sulfur carrier subunit [K03636]
  A7J05_19670: molybdopterin synthase sulfur carrier subunit [K03636]
  A7J05_22370: molybdopterin synthase sulfur carrier subunit [K03636]
  A7J05_12840: adenylyltransferase/sulfurtransferase MoeZ [K21147; EC 2.7.7.80, 2.7.7.-, 2.8.1.11, 2.8.1.-]
  A7J05_20745: molybdenum cofactor biosynthesis protein C [K03637; EC 4.6.1.17]
  A7J05_26340: thiamine biosynthesis protein ThiS [K03154]
  cysM (A7J05_22375): cysteine synthase B [K21148; EC 2.5.1.113]
  A7J05_22365: peptidase [K21140; EC 3.13.1.6]
